Organism: Coccidioides immitis RS. Proteins placed by automatic annotation (unreviewed entries).

Sub-pathway: L-kynurenine from L-tryptophan
Step 2 of 2: arylformamidase (EC 3.5.1.9). Genes: CIMG_10295 (J3K172)
  N-formyl-L-kynurenine + H2O = L-kynurenine + formate + H(+) [RHEA:13009]

Pathway: L-tryptophan degradation via kynurenine pathway (amino-acid degradation) in Coccidioides immitis RS.
